Protoporphyrin-IX biosynthesis in Auxenochlorella protothecoides

Class: Porphyrin-containing compound metabolism. Proteins placed by automatic annotation (unreviewed entries).

Sub-pathway: 5-aminolevulinate from L-glutamyl-tRNA(Glu)
Step 1 of 2: glutamyl-tRNA reductase (EC 1.2.1.70). Genes: F751_5527 (A0A087SAR4)
  (S)-4-amino-5-oxopentanoate + tRNA(Glu) + NADP(+) = L-glutamyl-tRNA(Glu) + NADPH + H(+) [RHEA:12344]
Step 2 of 2: glutamate-1-semialdehyde 2,1-aminomutase (EC 5.4.3.8). Genes: F751_2870 (A0A087SD07)
  (S)-4-amino-5-oxopentanoate = 5-aminolevulinate [RHEA:14265]

Sub-pathway: coproporphyrinogen-III from 5-aminolevulinate
Step 1 of 4: porphobilinogen synthase (EC 4.2.1.24). Genes: F751_3325 (A0A087SBN0)
  2 5-aminolevulinate = porphobilinogen + 2 H2O + H(+) [RHEA:24064]
Step 4 of 4: uroporphyrinogen decarboxylase (EC 4.1.1.37). Genes: F751_1097 (A0A087SCE7), F751_1397 (A0A087SEH8), F751_6135 (A0A087SHH6)
  uroporphyrinogen III + 4 H(+) = coproporphyrinogen III + 4 CO2 [RHEA:19865]

Sub-pathway: protoporphyrinogen-IX from coproporphyrinogen-III (O2 route)
Step 1 of 1: coproporphyrinogen oxidase (EC 1.3.3.3). Genes: F751_1118 (A0A087SCG8)
  coproporphyrinogen III + O2 + 2 H(+) = protoporphyrinogen IX + 2 CO2 + 2 H2O [RHEA:18257]

Sub-pathway: protoporphyrin-IX from protoporphyrinogen-IX
Step 1 of 1: protoporphyrinogen oxidase (EC 1.3.3.4). Genes: F751_6699 (A0A087SQM0)
  protoporphyrinogen IX + 3 O2 = protoporphyrin IX + 3 H2O2 [RHEA:25576]

Not placed at a step:
Other members. Genes: F751_6019 (A0A087SCL1)
